TRBV30: predicted functional interactions
Reactome functional interaction network. Organism: Homo sapiens.

TRBV30 has a predicted functional interaction (classifier score) with TRAC (0.91), TRAV13-1 (0.91), TRBV19 (0.88), TRBV20-1 (0.92), TRBV28 (0.92), TRBV5-1 (0.92).